EMBL GEMs Alishewanella agri BL06: Carbohydrates and related molecules
Organism: Alishewanella agri BL06
3 reactions and 1 gene.
The model file names no subsystems; reactions are grouped by the subsystem or pathway that their identifiers have in BiGG, VMH, KEGG or MetaCyc, so a group may be only a fragment of its pathway.

- H2O + Formamide -> Formate + Ammonium in the cytosol. FORAMD (EC 3.5.1.49), no gene assigned.
- 2 Glyoxylate + H+ -> CO2 + 2 Hydroxy 3 oxopropanoate in the cytosol. Glyoxalate carboligase (EC 4.1.1.47), no gene assigned.
- (R)-Glycerate + NAD+ <-> H+ + NADH + 2 Hydroxy 3 oxopropanoate in the cytosol. 2 hydroxy 3 oxopropionate reductase  NAD (EC 1.1.1, 1.1.1.60), encoded by WP_008983797.1.